Organism: Marisediminitalea aggregata. Proteins placed by automatic annotation (unreviewed entries).

Sub-pathway: KDO(2)-lipid A from CMP-3-deoxy-D-manno-octulosonate and lipid IV(A)
Step 3 of 4: Kdo2-lipid IVA acyltransferase (EC 2.3.1.241). Genes: lpxL (SAMN05216361_1277, A0A1M5H2D6)
  an alpha-Kdo-(2->4)-alpha-Kdo-(2->6)-lipid IVA + a fatty acyl-[ACP] = an alpha-Kdo-(2->4)-alpha-Kdo-(2->6)-(acyl)-lipid IVA + holo-[ACP] [RHEA:69396]

Not placed at a step:
Other members. Genes: acpP (SAMN05216361_3782, A0A1M5Q9U7)

Pathway: KDO(2)-lipid A biosynthesis (glycolipid biosynthesis) in Marisediminitalea aggregata.
